Organism: Azotobacter chroococcum NCIMB 8003. Proteins placed by automatic annotation (unreviewed entries).

Sub-pathway: 5-aminolevulinate from L-glutamyl-tRNA(Glu)
Step 1 of 2: glutamyl-tRNA reductase (EC 1.2.1.70). Genes: hemA (Achr_9000, A0A0C4WQ51)
  (S)-4-amino-5-oxopentanoate + tRNA(Glu) + NADP(+) = L-glutamyl-tRNA(Glu) + NADPH + H(+) [RHEA:12344]
Step 2 of 2: glutamate-1-semialdehyde 2,1-aminomutase (EC 5.4.3.8). Genes: hemL (Achr_32480, A0A0C4WPU7)
  (S)-4-amino-5-oxopentanoate = 5-aminolevulinate [RHEA:14265]

Sub-pathway: coproporphyrinogen-III from 5-aminolevulinate
Step 1 of 4: porphobilinogen synthase (EC 4.2.1.24). Genes: hemB (Achr_36810, A0A0C4WW14)
  2 5-aminolevulinate = porphobilinogen + 2 H2O + H(+) [RHEA:24064]
Step 2 of 4: hydroxymethylbilane synthase (EC 2.5.1.61). Genes: hemC (Achr_36950, A0A0C4WQV2)
  4 porphobilinogen + H2O = hydroxymethylbilane + 4 NH4(+) [RHEA:13185]
Step 3 of 4: uroporphyrinogen-III synthase (EC 4.2.1.75). Genes: hemD (Achr_36940, A0A0C4WTR6)
  hydroxymethylbilane = uroporphyrinogen III + H2O [RHEA:18965]
Step 4 of 4: uroporphyrinogen decarboxylase (EC 4.1.1.37). Genes: hemE (Achr_6700, A0A0C4WJM3)
  uroporphyrinogen III + 4 H(+) = coproporphyrinogen III + 4 CO2 [RHEA:19865]

Sub-pathway: protoporphyrinogen-IX from coproporphyrinogen-III (AdoMet route)
Step 1 of 1: coproporphyrinogen dehydrogenase (EC 1.3.98.3). Genes: hemN (Achr_25010, A0A0C4WN44)
  coproporphyrinogen III + 2 S-adenosyl-L-methionine = protoporphyrinogen IX + 2 5'-deoxyadenosine + 2 L-methionine + 2 CO2 [RHEA:15425]

Sub-pathway: protoporphyrinogen-IX from coproporphyrinogen-III (O2 route)
Step 1 of 1: coproporphyrinogen oxidase (EC 1.3.3.3). Genes: hemF (Achr_1030, A0A0C4WNK6)
  coproporphyrinogen III + O2 + 2 H(+) = protoporphyrinogen IX + 2 CO2 + 2 H2O [RHEA:18257]

Sub-pathway: protoporphyrin-IX from protoporphyrinogen-IX
Step 1 of 1. Genes: Achr_5460 (A0A0C4WJK2), Achr_31050 (A0A0C4WPH2)
  protoporphyrinogen IX + 3 A = protoporphyrin IX + 3 AH2 [RHEA:62000]

Pathway: protoporphyrin-IX biosynthesis (porphyrin-containing compound metabolism) in Azotobacter chroococcum NCIMB 8003.
